superpathway of chorismate metabolism in Aeromonas bestiarum
Subsystem of Aeromonas_bestiarum_S27_bc27_testmultiplegenomes (TheMEMOLab/SalmonMicrobialGenomeAtlas_SMGA), a genome-scale metabolic model of Aeromonas bestiarum. It holds 5 reactions and 4 genes.
The model file names no subsystems; reactions are grouped by the subsystem or pathway that their identifiers have in BiGG, VMH, KEGG or MetaCyc, so a group may be only a fragment of its pathway.

reaction | equation | compartment | EC | gene rule | PMID
GTP 7 8 8 9 dihydrolase | H2O + GTP -> H+ + Formate + 2-Amino-4-hydroxy-6-(erythro-1,2,3-trihydroxypropyl)dihydropteridine triphosphate | cytosol | 3.5.4.16 | Aeromonas_bestiarum_S27_bc27__testmultiplegenomes.RAST.CDS.4708 | -
1 4 dihydroxy 2 naphthoate octaprenyltransferase | 1,4-Dihydroxy-2-naphthoate + All-trans-Octaprenyl diphosphate -> Diphosphate + CO2 + 2-Demethylmenaquinol 8 | cytosol | 2.5.1.74 | Aeromonas_bestiarum_S27_bc27__testmultiplegenomes.RAST.CDS.2636 | -
ADOMET DMK METHYLTRANSFER RXNc | S-Adenosyl-L-methionine + 2-Demethylmenaquinol 8 <-> H+ + S-Adenosyl-L-homocysteine + Menaquinol 8 | cytosol | 2.1.1.163 | Aeromonas_bestiarum_S27_bc27__testmultiplegenomes.RAST.CDS.3140 | -
5 demethylubiquinone 8 methyltransferase | S-Adenosyl-L-methionine + 2-Octaprenyl-3-methyl-5-hydroxy-6-methoxy-1,4-benzoquinol <-> H+ + S-Adenosyl-L-homocysteine + Ubiquinol-8 | cytosol | 2.1.1.64 | Aeromonas_bestiarum_S27_bc27__testmultiplegenomes.RAST.CDS.811 | -
2 OCTAPRENYL METHOXY BENZOQ METH RXNc | S-Adenosyl-L-methionine + 2-Octaprenyl-6-methoxy-1,4-benzoquinol <-> H+ + S-Adenosyl-L-homocysteine + 2-Octaprenyl-3-methyl-6-methoxy- 1,4-benzoquinol | cytosol | 2.1.1.201 | Aeromonas_bestiarum_S27_bc27__testmultiplegenomes.RAST.CDS.3140 | -